MapMan bin: RNA processing > organelle machinery > RNA modification > C-to-U RNA editing > PPR-type RNA editing factor activities > RNA editing factor (REME2/PGL1)
Species: Lupinus albus
Database: MapMan bin assignment (PLAZA 5.0)
Identifier: 16.11.3.3.4.24
Parent bin: RNA processing > organelle machinery > RNA modification > C-to-U RNA editing > PPR-type RNA editing factor activities

Genes assigned to this bin (1):
- Lalb_Chr13g0303731
